# Methane metabolism - Methylophaga pinxianii
KEGG pathway mpin00680
Organism: Methylophaga pinxianii (Prokaryotes > Bacteria > other Gammaproteobacteria > Methylophaga)
The steps and any description are KEGG's general ones. This genome's genes are matched to them by orthology.
Class: Metabolism > Energy metabolism

Methane is metabolized principally by methanotrophs and methanogens in the global carbon cycle. Methanotrophs consume methane as the only source of carbon, while methanogens produce methane as a metabolic byproduct. Methylotrophs, which are microorganisms that can obtain energy for growth by oxidizing one-carbon compounds, such as methanol and methane, are situated between methanotrophs and methanogens. Methanogens can obtain energy for growth by converting a limited number of substrates to methane under anaerobic conditions. Three types of methanogenic pathways are known: CO2 to methane, methanol to methane, and acetate to methane. Methanogens use 2-mercaptoethanesulfonate (CoM; coenzyme M) as the terminal methyl carrier in methanogenesis and have four enzymes for CoM biosynthesis. Coenzyme B-Coenzyme M heterodisulfide reductase (Hdr), requiring for the final reaction steps of methanogenic pathway, is divided into two types: cytoplasmic HdrABC in most methanogens and membrane-bound HdrED in Methanosarcina species. In methanotrophs and methyltrophs methane is oxidized to form formaldehyde, which is at the diverging point for further oxidation to CO2 for energy source and assimilation for biosynthesis. There are three pathways that convert formaldehyde to C2 or C3 compounds: serine pathway, ribulose monophosphate pathway, and xylulose monophosphate pathway. The first two pathways are found in prokaryotes and the third is found in yeast. As a special case of methylotrophs, various amines can be used as carbon sources in trimethylamine metabolism.

Formaldehyde assimilation, ribulose monophosphate pathway (module M00345, partly present)
1) D-Ribulose 5-phosphate + Formaldehyde <=> D-arabino-Hex-3-ulose 6-phosphate (R05338, EC 4.1.2.43). Catalysed by 3-hexulose-6-phosphate synthase: hxlA (LGT42_003280), hxlA (LGT42_003295).
2) D-arabino-Hex-3-ulose 6-phosphate <=> D-Fructose 6-phosphate (R05339, EC 5.3.1.27). Catalysed by 6-phospho-3-hexuloisomerase: hxlB (LGT42_003275).
3) D-Fructose 6-phosphate => D-Fructose 1,6-bisphosphate. Reaction R00756. No gene is listed for this step.
4) D-Fructose 1,6-bisphosphate <=> D-Glyceraldehyde 3-phosphate. D-Fructose 1,6-bisphosphate <=> Glycerone phosphate + D-Glyceraldehyde 3-phosphate (R01068, EC 4.1.2.13). Catalysed by fructose-bisphosphate aldolase, class II: fba (LGT42_000300).

Serine biosynthesis, glycerate-3P => serine (module M00020, partly present)
1) 3-Phospho-D-glycerate => 3-Phosphonooxypyruvate. Reaction R01513. No gene is listed for this step.
2) 3-Phosphonooxypyruvate => O-Phospho-L-serine. O-Phospho-L-serine + 2-Oxoglutarate <=> 3-Phosphonooxypyruvate + L-Glutamate (R04173, EC 2.6.1.52). Catalysed by phosphoserine aminotransferase: serC (LGT42_008180).
3) O-Phospho-L-serine => L-Serine. O-Phospho-L-serine + H2O <=> L-Serine + Orthophosphate (R00582, EC 3.1.3.3). Catalysed by phosphoserine phosphatase: serB (LGT42_007180).

Further reactions
  Glycine => L-Serine. 5,10-Methylenetetrahydrofolate + Glycine + H2O <=> Tetrahydrofolate + L-Serine (R00945, EC 2.1.2.1). Catalysed by glycine hydroxymethyltransferase: LGT42_007015.
  2-Phospho-D-glycerate <=> Phosphoenolpyruvate. 2-Phospho-D-glycerate <=> Phosphoenolpyruvate + H2O (R00658, EC 4.2.1.11). Catalysed by enolase 1/2/3: eno (LGT42_010515).
  Phosphoenolpyruvate => Oxaloacetate. Orthophosphate + Oxaloacetate <=> H2O + Phosphoenolpyruvate + CO2 (R00345, EC 4.1.1.31). Catalysed by phosphoenolpyruvate carboxylase: ppc (LGT42_005365).
  Oxaloacetate => (S)-Malate. (S)-Malate + NAD+ <=> Oxaloacetate + NADH + H+ (R00342, EC 1.1.1.37). Catalysed by malate dehydrogenase: LGT42_002640.
  CO2 => Formylmethanofuran. Formylmethanofuran + 2 Oxidized ferredoxin + H2O <=> Methanofuran + 2 Reduced ferredoxin + CO2 + 2 H+ (R03015, EC 1.2.7.12). Catalysed by formylmethanofuran dehydrogenase subunit A: LGT42_001490; formylmethanofuran dehydrogenase subunit B: LGT42_001485; formylmethanofuran dehydrogenase subunit C: LGT42_001500.
  Formylmethanofuran => 5-Formyl-5,6,7,8-tetrahydromethanopterin. Formylmethanofuran + 5,6,7,8-Tetrahydromethanopterin <=> Methanofuran + 5-Formyl-5,6,7,8-tetrahydromethanopterin (R03390, EC 2.3.1.101). Catalysed by formylmethanofuran--tetrahydromethanopterin N-formyltransferase: fhcD (LGT42_001495).
  5-Formyl-5,6,7,8-tetrahydromethanopterin <=> 5,10-Methenyltetrahydromethanopterin. 5,10-Methenyltetrahydromethanopterin + H2O <=> 5-Formyl-5,6,7,8-tetrahydromethanopterin + H+ (R03464, EC 3.5.4.27). Catalysed by methenyltetrahydromethanopterin cyclohydrolase: mch (LGT42_002855).
  Acetate <=> Acetyl phosphate. ATP + Acetate <=> ADP + Acetyl phosphate (R00315, EC 2.7.2.1). Catalysed by acetate kinase: LGT42_012945.
  Acetate <=> Acetyl-CoA. ATP + Acetate + CoA <=> AMP + Diphosphate + Acetyl-CoA (R00235, EC 6.2.1.1). Catalysed by acetyl-CoA synthetase: acs (LGT42_009095).
  D-Glyceraldehyde 3-phosphate => (5-Formylfuran-3-yl)methyl phosphate. (5-Formylfuran-3-yl)methyl phosphate + Orthophosphate + 2 H2O <=> 2 D-Glyceraldehyde 3-phosphate (R10935, EC 4.2.3.153). Catalysed by (5-formylfuran-3-yl)methyl phosphate synthase: LGT42_001315.
  [5-(Aminomethyl)furan-3-yl]methyl diphosphate + gamma-Glutamyltyramine => (4-{4-[2-(gamma-L-Glutamylamino)ethyl]phenoxymethyl}furan-2-yl)methanamine. [5-(Aminomethyl)furan-3-yl]methyl diphosphate + gamma-Glutamyltyramine <=> (4-{4-[2-(gamma-L-Glutamylamino)ethyl]phenoxymethyl}furan-2-yl)methanamine + Diphosphate (R11040, EC 2.5.1.131). Catalysed by (4-(4-[2-(gamma-L-glutamylamino)ethyl]phenoxymethyl)furan-2-yl)methanamine synthase: LGT42_002825.
  (2R)-3-Sulfolactate => 3-Sulfopyruvate. (2R)-3-Sulfolactate + NAD+ <=> 3-Sulfopyruvate + NADH + H+ (R07136, EC 1.1.1.37). Catalysed by malate dehydrogenase: LGT42_002640.
  D-Fructose 1,6-bisphosphate => D-Fructose 6-phosphate. D-Fructose 1,6-bisphosphate + H2O <=> D-Fructose 6-phosphate + Orthophosphate (R00762, EC 3.1.3.11). Catalysed by fructose-1,6-bisphosphatase I: LGT42_001505.
  Methanol => Formaldehyde. Methanol + 2 Ferricytochrome cL <=> Formaldehyde + 2 Ferrocytochrome cL + 2 H+ (R01146, EC 1.1.2.10, 1.1.2.7). Catalysed by methanol dehydrogenase (cytochrome c) subunit 1: LGT42_000430; methanol dehydrogenase (cytochrome c) subunit 2: LGT42_000445; lanthanide-dependent methanol dehydrogenase: LGT42_000005, LGT42_004275.
  L-Serine => 5,10-Methylenetetrahydromethanopterin. L-Serine + 5,6,7,8-Tetrahydromethanopterin <=> 5,10-Methylenetetrahydromethanopterin + Glycine + H2O (R09099, EC 2.1.2.1). Catalysed by glycine hydroxymethyltransferase: LGT42_007015.
  5,10-Methylenetetrahydromethanopterin => 5,10-Methenyltetrahydromethanopterin. 5,10-Methylenetetrahydromethanopterin + NADP+ <=> 5,10-Methenyltetrahydromethanopterin + NADPH (R08059, EC 1.5.1.-). Catalysed by methylenetetrahydrofolate/methylenetetrahydromethanopterin dehydrogenase (NADP+): LGT42_000030; methylene-tetrahydromethanopterin dehydrogenase: LGT42_000040.
  2-Phospho-D-glycerate <=> 3-Phospho-D-glycerate (R01518, EC 5.4.2.12). Catalysed by 2,3-bisphosphoglycerate-independent phosphoglycerate mutase: gpmI (LGT42_001270).
  Formate => CO2. Formate + NAD+ <=> H+ + CO2 + NADH (R00519, EC 1.17.1.9). Catalysed by formate dehydrogenase major subunit: fdhF (LGT42_004075); formate dehydrogenase iron-sulfur subunit: LGT42_004080; formate dehydrogenase subunit gamma: LGT42_004085.
  Formylmethanofuran => Formate. Formylmethanofuran + H2O <=> Formate + Methanofuran (R08060, EC 1.2.7.12). Catalysed by formylmethanofuran dehydrogenase subunit A: LGT42_001490; formylmethanofuran dehydrogenase subunit B: LGT42_001485; formylmethanofuran dehydrogenase subunit C: LGT42_001500.
  Pyruvate => Phosphoenolpyruvate. ATP + Pyruvate + H2O <=> AMP + Phosphoenolpyruvate + Orthophosphate (R00199, EC 2.7.9.2). Catalysed by pyruvate, water dikinase: ppsA (LGT42_011535).
  5,6,7,8-Tetrahydromethanopterin + Formaldehyde => 5,10-Methylenetetrahydromethanopterin. 5,6,7,8-Tetrahydromethanopterin + Formaldehyde <=> 5,10-Methylenetetrahydromethanopterin + H2O (R08058, EC 4.2.1.147). Catalysed by 5,6,7,8-tetrahydromethanopterin hydro-lyase: fae (LGT42_002840), fae (LGT42_008835), fae (LGT42_009450).
  Methylamine => N-Methyl-L-glutamate. Methylamine + L-Glutamate <=> Ammonia + N-Methyl-L-glutamate (R01586, EC 2.1.1.21). Catalysed by methylamine---glutamate N-methyltransferase subunit A: LGT42_011265; methylamine---glutamate N-methyltransferase subunit B: LGT42_011260; methylamine---glutamate N-methyltransferase subunit C: LGT42_011255.
  Trimethylamine => Trimethylamine N-oxide. Trimethylamine + NADPH + H+ + Oxygen <=> Trimethylamine N-oxide + NADP+ + H2O (R05623, EC 1.14.13.148). Catalysed by trimethylamine monooxygenase: LGT42_007885.
  Trimethylamine N-oxide => Dimethylamine. Trimethylamine N-oxide <=> Dimethylamine + Formaldehyde (R02512, EC 4.1.2.32). Catalysed by trimethylamine-oxide aldolase: LGT42_007860.

Other genes on the map
  moxJ (LGT42_000435): methanol oxidation system protein MoxJ [K16254]
  moxG (LGT42_000440): cytochrome c(L), periplasmic [K16255]
  LGT42_010580: hypothetical protein [K16256]
  LGT42_000465: VWA domain-containing protein [K16257]
  LGT42_010575: VWA domain-containing protein [K16257]
  LGT42_000470: MxaK protein [K16258]
  LGT42_010570: MxaK protein [K16258]
  LGT42_000475: VWA domain-containing protein [K16259]
  LGT42_010565: VWA domain-containing protein [K16259]
  LGT42_000410: SRPBCC family protein [K16260]
